Pentose phosphate pathway in Thermus thermophilus HB8

Genome GCF_000091545.1 (Deinococcota); 4 of 8 orthologous groups present.

- Rpe, Ribulose-5-phosphate 3-epimerase (COG0036; EC 5.1.3.1): TTH_RS00555 (WP_011174250.1, 220 aa)
- RpiA, Ribose 5-phosphate isomerase A (COG0120; EC 5.3.1.6): TTH_RS06580 (WP_008632746.1, 227 aa)
- TktA, Transketolase (COG0021; EC 2.2.1.1): TTH_RS00565 (WP_011227715.1, 651 aa)
- TalB, Transaldolase (COG0176; EC 2.2.1.2): TTH_RS05425 (WP_011228415.1, 223 aa)
Not found in this genome: Zwf (COG0364), Pgl (COG0363), Gnd (COG0362), RpiB (COG0698)
